Organism: Wolbachia pipientis. Proteins placed by automatic annotation (unreviewed entries).

Sub-pathway: glutaryl-CoA from L-lysine
Step 6 of 6: dihydrolipoyllysine-residue succinyltransferase (EC 2.3.1.61). Genes: BIY23_02395 (A0A1E7QJN9)
  N(6)-[(R)-dihydrolipoyl]-L-lysyl-[protein] + succinyl-CoA = N(6)-[(R)-S(8)-succinyldihydrolipoyl]-L-lysyl-[protein] + CoA [RHEA:15213]

Pathway: L-lysine degradation via saccharopine pathway (amino-acid degradation) in Wolbachia pipientis.
